Pathway: Ribosome - Halomonas elongata
KEGG pathway hel03010
Organism: Halomonas elongata (Prokaryotes > Bacteria > other Gammaproteobacteria > Halomonas)
Projected from a reference pathway through KEGG orthologs, so not all of it need apply to this organism.
Class: Genetic Information Processing > Translation

Genes
* rpsA (HELO_2716): 30S ribosomal protein S1 [K02945]
* rpsB (HELO_3804): 30S ribosomal protein S2 [K02967]
* rpsC (HELO_1242): 30S ribosomal protein S3 [K02982]
* rpsD (HELO_1260): 30S ribosomal protein S4 [K02986]
* rpsE (HELO_1253): 30S ribosomal protein S5 [K02988]
* rpsF (HELO_3526): 30S ribosomal protein S6 [K02990]
* rpsG (HELO_1232): 30S ribosomal protein S7 [K02992]
* rpsH (HELO_1250): 30S ribosomal protein S8 [K02994]
* rpsI (HELO_1942): 30S ribosomal protein S9 [K02996]
* rpsJ (HELO_1235): 30S ribosomal protein S10 [K02946]
* rpsK (HELO_1259): 30S ribosomal protein S11 [K02948]
* rpsL (HELO_1231): 30S ribosomal protein S12 [K02950]
* rpsM (HELO_1258): 30S ribosomal protein S13 [K02952]
* rpsN (HELO_1249): 30S ribosomal protein S14 [K02954]
* rpsO (HELO_4134): 30S ribosomal protein S15 [K02956]
* rpsP (HELO_3863): 30S ribosomal protein S16 [K02959]
* rpsQ (HELO_1245): 30S ribosomal protein S17 [K02961]
* rpsR (HELO_3525): 30S ribosomal protein S18 [K02963]
* rpsS (HELO_1240): 30S ribosomal protein S19 [K02965]
* rpsT (HELO_1314): 30S ribosomal protein S20 [K02968]
* rpsU (HELO_3473): 30S ribosomal protein S21 [K02970]
* rplA (HELO_1226): 50S ribosomal protein L1 [K02863]
* rplB (HELO_1239): 50S ribosomal protein L2 [K02886]
* rplC (HELO_1236): 50S ribosomal protein L3 [K02906]
* rplD (HELO_1237): 50S ribosomal protein L4 [K02926]
* rplE (HELO_1248): 50S ribosomal protein L5 [K02931]
* rplF (HELO_1251): 50S ribosomal protein L6 [K02933]
* rplL (HELO_1228): 50S ribosomal protein L7/L12 [K02935]
* rplI (HELO_3523): 50S ribosomal protein L9 [K02939]
* rplJ (HELO_1227): 50S ribosomal protein L10 [K02864]
* rplK (HELO_1225): 50S ribosomal protein L11 [K02867]
* rplM (HELO_1941): 50S ribosomal protein L13 [K02871]
* rplN (HELO_1246): 50S ribosomal protein L14 [K02874]
* rplO (HELO_1255): 50S ribosomal protein L15 [K02876]
* rplP (HELO_1243): 50S ribosomal protein L16 [K02878]
* rplQ (HELO_1262): 50S ribosomal protein L17 [K02879]
* rplR (HELO_1252): 50S ribosomal protein L18 [K02881]
* rplS (HELO_3860): 50S ribosomal protein L19 [K02884]
* rplT (HELO_2517): 50S ribosomal protein L20 [K02887]
* rplU (HELO_1310): 50S ribosomal protein L21 [K02888]
* rplV (HELO_1241): 50S ribosomal protein L22 [K02890]
* rplW (HELO_1238): 50S ribosomal protein L23 [K02892]
* rplX (HELO_1247): 50S ribosomal protein L24 [K02895]
* rplY (HELO_1876): 50S ribosomal protein L25 [K02897]
* rpmA (HELO_1311): 50S ribosomal protein L27 [K02899]
* rpmB (HELO_3825): 50S ribosomal protein L28 [K02902]
* rpmC (HELO_1244): 50S ribosomal protein L29 [K02904]
* rpmD (HELO_1254): 50S ribosomal protein L30 [K02907]
* rpmE (HELO_3764): 50S ribosomal protein L31 [K02909]
* rpmF (HELO_1995): 50S ribosomal protein L32 [K02911]
* rpmG (HELO_3824): 50S ribosomal protein L33 [K02913]
* rpmH (HELO_4473): 50S ribosomal protein L34 [K02914]
* rpmI (HELO_2516): 50S ribosomal protein L35 [K02916]
* rpmJ (HELO_1257): 50S ribosomal protein L36 [K02919]
* HELO_RNA16S1: 16S ribosomal RNA [K01977]
* HELO_RNA16S3: 16S ribosomal RNA [K01977]
* HELO_RNA16S4: 16S ribosomal RNA [K01977]
* HELO_RNA16S2: 16S ribosomal RNA [K01977]
* HELO_RNA23S4: 23S ribosomal RNA [K01980]
* HELO_RNA23S2: 23S ribosomal RNA [K01980]
* HELO_RNA23S1: 23S ribosomal RNA [K01980]
* HELO_RNA23S3: 23S ribosomal RNA [K01980]
* HELO_RNA5S1: 5S ribosomal RNA [K01985]
* HELO_RNA5S4: 5S ribosomal RNA [K01985]
* HELO_RNA5S3: 5S ribosomal RNA [K01985]
* HELO_RNA5S2: 5S ribosomal RNA [K01985]
